Transport, extracellular in Albimonas pacifica CGMCC 1 11030
Subsystem of EMBL GEMs Albimonas pacifica CGMCC 1 11030, a genome-scale metabolic model of Albimonas pacifica CGMCC 1 11030. It holds 18 reactions and 12 genes.
The model file names no subsystems; reactions are grouped by the subsystem or pathway that their identifiers have in BiGG, VMH, KEGG or MetaCyc, so a group may be only a fragment of its pathway.

1. Acetoacetate transport via proton symport (ACACt2)
   Acetoacetate [extracellular space] + H+ [extracellular space] ⇌ Acetoacetate [cytosol] + H+ [cytosol]

2. Acetaldehyde reversible transport (ACALDt)
   Acetaldehyde [extracellular space] ⇌ Acetaldehyde [cytosol]
   Genes: none (spontaneous)

3. L alanine reversible transport via proton symport (ALAt2r)
   L-Alanine [extracellular space] + H+ [extracellular space] ⇌ L-Alanine [cytosol] + H+ [cytosol]
   Genes: WP_092857677.1

4. Benzoate transport (diffusion) (BZt)
   Benzoate [extracellular space] ⇌ Benzoate [cytosol]
   Genes: none (spontaneous)

5. CO2 transporter via diffusion (CO2t)
   CO2 [extracellular space] ⇌ CO2 [cytosol]
   Genes: none (spontaneous)

6. Ethanolamine transport via diffusion  extracellular (ETHAt)
   Ethanolamine [extracellular space] ⇌ Ethanolamine [cytosol]

7. D-glucose transport in via proton symport (GLCt2)
   D-Glucose [extracellular space] + H+ [extracellular space] → D-Glucose [cytosol] + H+ [cytosol]
   Genes: WP_092858258.1

8. H2O transport via diffusion (H2Ot)
   H2O [extracellular space] ⇌ H2O [cytosol]
   Genes: WP_092865642.1 (can also be spontaneous)

9. H2St
   Hydrogen sulfide [extracellular space] ⇌ Hydrogen sulfide [cytosol]
   Genes: none (spontaneous)

10. Potassium reversible transport  via proton symport (Kt2r)
   H+ [extracellular space] + Potassium [extracellular space] → H+ [cytosol] + Potassium [cytosol]
   Genes: WP_092859235.1 or WP_092861448.1 or WP_092863653.1 or (WP_092863653.1 and WP_092863656.1)

11. Lactose transport via proton symport (LCTSt)
   H+ [extracellular space] + Lactose [extracellular space] ⇌ H+ [cytosol] + Lactose [cytosol]

12. Sodium proton antiporter  HNA is 11 (NAt3_1)
   Sodium [cytosol] + H+ [extracellular space] → H+ [cytosol] + Sodium [extracellular space]
   Genes: WP_092864160.1

13. Ammonia reversible transport (NH4t)
   Ammonium [extracellular space] ⇌ Ammonium [cytosol]
   Genes: WP_092861897.1 (can also be spontaneous)

14. NO transport (diffusion) (NOt)
   Nitric oxide [extracellular space] ⇌ Nitric oxide [cytosol]

15. O2 transport  diffusion (O2t)
   O2 [extracellular space] ⇌ O2 [cytosol]
   Genes: none (spontaneous)

16. Phosphate reversible transport via symport (PIt2r)
   H+ [extracellular space] + Phosphate [extracellular space] ⇌ H+ [cytosol] + Phosphate [cytosol]
   Genes: WP_092860179.1 or WP_092864794.1

17. SO4t4 2 (SO4t4_2)
   2 Sodium [extracellular space] + Sulfate [extracellular space] → 2 Sodium [cytosol] + Sulfate [cytosol]
   Genes: WP_092858828.1

18. Spermidine transport out via proton antiport (SPMDt3)
   Spermidine [cytosol] + H+ [extracellular space] → H+ [cytosol] + Spermidine [extracellular space]

Genes: WP_092857677.1, WP_092858258.1, WP_092865642.1, WP_092859235.1, WP_092861448.1, WP_092863653.1, WP_092863656.1, WP_092864160.1, WP_092861897.1, WP_092860179.1, WP_092864794.1, WP_092858828.1